Organism: Corynebacterium wankanglinii. Proteins placed by automatic annotation (unreviewed entries).

Sub-pathway: 2-amino-4-hydroxy-6-hydroxymethyl-7,8-dihydropteridine diphosphate from 7,8-dihydroneopterin triphosphate
Step 3 of 4: dihydroneopterin aldolase (EC 4.1.2.25); 7,8-dihydroneopterin oxygenase (EC 1.13.11.81). Genes: folB (HMA55_09605, A0A7V8UVP1)
  7,8-dihydroneopterin = 6-hydroxymethyl-7,8-dihydropterin + glycolaldehyde [RHEA:10540]
  7,8-dihydroneopterin + O2 = 7,8-dihydroxanthopterin + glycolaldehyde + formate + H(+) [RHEA:45332]
Step 4 of 4: 2-amino-4-hydroxy-6-hydroxymethyldihydropteridine diphosphokinase (EC 2.7.6.3). Genes: folK (HMA55_09600, A0A7V9A2F0)
  6-hydroxymethyl-7,8-dihydropterin + ATP = (7,8-dihydropterin-6-yl)methyl diphosphate + AMP + H(+) [RHEA:11412]

Sub-pathway: 7,8-dihydrofolate from 2-amino-4-hydroxy-6-hydroxymethyl-7,8-dihydropteridine diphosphate and 4-aminobenzoate
Step 1 of 2: dihydropteroate synthase (EC 2.5.1.15). Genes: folP (HMA55_09610, A0A7V8UVJ6)
  (7,8-dihydropterin-6-yl)methyl diphosphate + 4-aminobenzoate = 7,8-dihydropteroate + diphosphate [RHEA:19949]

Not placed at a step:
Other members. Genes: HMA55_05595 (A0A7H0KC73)

Pathway: tetrahydrofolate biosynthesis (cofactor biosynthesis) in Corynebacterium wankanglinii.
